Nitrate reduction (assimilation) in Pseudaquabacterium pictum

Class: Nitrogen metabolism. Proteins placed by automatic annotation (unreviewed entries).

Other members. Genes: AQPW35_04850 (A0A480AID4)
